One subsystem of EMBL GEMs Bartonella florencae R4, a genome-scale metabolic model of Bartonella florencae R4: 3 reactions and 2 genes.
The model file names no subsystems; reactions are grouped by the subsystem or pathway that their identifiers have in BiGG, VMH, KEGG or MetaCyc, so a group may be only a fragment of its pathway.

reaction | equation | compartment | EC | gene rule | PMID
L-2,3,4,5-tetrahydrodipicolinate N2-acetyltransferase | Acetyl-CoA + H2O + 2,3,4,5-Tetrahydrodipicolinate -> Coenzyme A + N-Acetyl-L-2-amino-6-oxopimelate | cytosol | 2.3.1.89 | WP_034986959.1 | -
E N-acetyl-L,L-diaminopimelate aminotransferase | L-Glutamate + N-Acetyl-L-2-amino-6-oxopimelate <-> 2-Oxoglutarate + N6-Acetyl-LL-2,6-diaminoheptanedioate | cytosol | 2.6.1.- | WP_019219157.1 | -
N-acetyl-L,L-diaminopimelate deacetylase | H2O + N6-Acetyl-LL-2,6-diaminoheptanedioate <-> LL-2,6-Diaminoheptanedioate + Acetate | cytosol | 3.5.1.47 | - | -

Genes: WP_019219157.1, WP_034986959.1

Subsystem: Lysine biosynthesis